Glycolysis in Thiohalocapsa PB-PSB1

Genome GCA_016745215.1 (Gammaproteobacteria); 11 of 18 orthologous groups present.

- Glk, Glucokinase (COG0837; EC 2.7.1.2): N838_03925 (QQO52646.1, 330 aa)
  D-glucose + ATP = D-glucose 6-phosphate + ADP + H(+)
- Pgi, Glucose-6-phosphate isomerase (COG0166; EC 5.3.1.9): N838_06155 (QQO57686.1, 546 aa)
  alpha-D-glucose 6-phosphate = beta-D-fructose 6-phosphate
- PfkA, 6-phosphofructokinase, ATP- or PPi-dependent (COG0205; EC 2.7.1.11;EC 2.7.1.90): N838_00220 (QQO52030.1, 417 aa), N838_30555 (QQO57049.1, 434 aa)
  beta-D-fructose 6-phosphate + ATP = beta-D-fructose 1,6-bisphosphate + ADP + H(+); beta-D-fructose 6-phosphate + diphosphate = beta-D-fructose 1,6-bisphosphate + phosphate + H(+)
- RbsK, 6-phosphofructokinase, ribokinase family (COG0524; EC 2.7.1.11): N838_02205 (QQO52375.1, 292 aa), N838_20820 (QQO55428.1, 329 aa), N838_25015 (QQO56129.1, 317 aa)
  beta-D-fructose 6-phosphate + ATP = beta-D-fructose 1,6-bisphosphate + ADP + H(+)
- Fba, Fructose bisphosphate aldolase, class II (COG0191; EC 4.1.2.13): N838_13670 (QQO54237.1, 586 aa), N838_17785 (QQO54924.1, 354 aa), N838_22175 (QQO55649.1, 356 aa)
  beta-D-fructose 1,6-bisphosphate = D-glyceraldehyde 3-phosphate + dihydroxyacetone phosphate
- TpiA, Triosephosphate isomerase (COG0149; EC 5.3.1.1): N838_20975 (QQO55453.1, 253 aa)
  D-glyceraldehyde 3-phosphate = dihydroxyacetone phosphate
- GapA, Glyceraldehyde-3-phosphate dehydrogenase (COG0057; EC 1.2.1.12): N838_06715 (QQO53101.1, 339 aa), N838_17800 (QQO54927.1, 333 aa)
  D-glyceraldehyde 3-phosphate + phosphate + NAD(+) = (2R)-3-phospho-glyceroyl phosphate + NADH + H(+)
- Pgk, 3-phosphoglycerate kinase (COG0126; EC 2.7.2.3): N838_17795 (QQO54926.1, 392 aa)
  (2R)-3-phosphoglycerate + ATP = (2R)-3-phospho-glyceroyl phosphate + ADP
- GpmI, Phosphoglycerate mutase, BPG-independent (COG0696; EC 5.4.2.12): N838_13325 (QQO54179.1, 533 aa), N838_22165 (QQO55647.1, 549 aa)
  (2R)-2-phosphoglycerate = (2R)-3-phosphoglycerate
- Eno, Enolase (COG0148; EC 4.2.1.11): N838_28705 (QQO56755.1, 425 aa)
  (2R)-2-phosphoglycerate = phosphoenolpyruvate + H2O
- PykF, Pyruvate kinase (COG0469; EC 2.7.1.40): N838_07045 (QQO53155.1, 620 aa), N838_17790 (QQO54925.1, 484 aa)
  pyruvate + ATP = phosphoenolpyruvate + ADP + H(+)
Not found in this genome: Hxk (COG5026), OxdD (COG2140), Pfk2 (COG4809), Fba1 (COG3588), FbaB (COG1830), GpmA (COG0588), ApgM (COG3635)
